One carbon pool by folate - Ensifer aridi
KEGG pathway eaw00670
Organism: Ensifer aridi (Prokaryotes > Bacteria > Alphaproteobacteria > Ensifer)
Projected from a reference pathway through KEGG orthologs, so not all of it need apply to this organism.
Only part of this genome's gene assignments is listed here.
Class: Metabolism > Metabolism of cofactors and vitamins

## C1-unit interconversion, prokaryotes (module M00140, complete in this genome)
1) Tetrahydrofolate <=> 5,10-Methylenetetrahydrofolate. 5,10-Methylenetetrahydrofolate + Glycine + H2O <=> Tetrahydrofolate + L-Serine (R00945, EC 2.1.2.1). Catalysed by glycine hydroxymethyltransferase: glyA (ACEP9W_07920).
2) 5,10-Methylenetetrahydrofolate <=> 5,10-Methenyltetrahydrofolate. 5,10-Methylenetetrahydrofolate + NADP+ <=> 5,10-Methenyltetrahydrofolate + NADPH (R01220, EC 1.5.1.5). Catalysed by methylenetetrahydrofolate dehydrogenase (NADP+) / methenyltetrahydrofolate cyclohydrolase: folD (ACEP9W_10655).
3) 5,10-Methenyltetrahydrofolate <=> 10-Formyltetrahydrofolate. 5,10-Methenyltetrahydrofolate + H2O <=> 10-Formyltetrahydrofolate + H+ (R01655, EC 3.5.4.9). Catalysed by methylenetetrahydrofolate dehydrogenase (NADP+) / methenyltetrahydrofolate cyclohydrolase: folD.
4) 10-Formyltetrahydrofolate <=> Tetrahydrofolate. Tetrahydrofolate + Formate + ATP <=> ADP + Orthophosphate + 10-Formyltetrahydrofolate (R00943, EC 6.3.4.3). Catalysed by formate--tetrahydrofolate ligase: ACEP9W_01375.

## Betaine biosynthesis, choline => betaine (module M00555, complete in this genome)
1) Choline => Betaine aldehyde. Choline + Acceptor <=> Betaine aldehyde + Reduced acceptor (R01025, EC 1.1.99.1). Catalysed by choline dehydrogenase: betA (ACEP9W_09225).
2) Betaine aldehyde => Betaine. Betaine aldehyde + NAD+ + H2O <=> Betaine + NADH + 2 H+ (R02565, EC 1.2.1.8). Catalysed by betaine-aldehyde dehydrogenase: betB (ACEP9W_09220). Alternatively: Betaine aldehyde + NADP+ + H2O <=> Betaine + NADPH + 2 H+ (R02566, EC 1.2.1.8). Catalysed by betaine-aldehyde dehydrogenase: betB.

## Methionine degradation (module M00035, partly present)
1) L-Methionine => S-Adenosyl-L-methionine. Orthophosphate + Diphosphate + S-Adenosyl-L-methionine <=> ATP + L-Methionine + H2O (R00177, EC 2.5.1.6). Catalysed by S-adenosylmethionine synthetase: metK (ACEP9W_11940).
2) S-Adenosyl-L-methionine => S-Adenosyl-L-homocysteine. Reaction R04858.
3) S-Adenosyl-L-homocysteine => L-Homocysteine. S-Adenosyl-L-homocysteine + H2O <=> Adenosine + L-Homocysteine (R00192, EC 3.13.2.1). Catalysed by adenosylhomocysteinase: ahcY (ACEP9W_13965).
4) L-Serine + L-Homocysteine => L-Cystathionine. Reaction R01290.

## Further reactions
- Tetrahydrofolate <=> 5,10-Methylenetetrahydrofolate. [Protein]-S8-aminomethyldihydrolipoyllysine + Tetrahydrofolate <=> Dihydrolipoylprotein + 5,10-Methylenetetrahydrofolate + Ammonia (R04125, EC 2.1.2.10). Catalysed by glycine cleavage system T protein (aminomethyltransferase): gcvT (ACEP9W_04915).
- 5,10-Methylenetetrahydrofolate <=> Tetrahydrofolate. 5,10-Methylenetetrahydrofolate + dUMP + NADPH + H+ <=> Tetrahydrofolate + dTMP + NADP+ (R06613, EC 2.1.1.148). Catalysed by thymidylate synthase (FAD): thyX (ACEP9W_22590).
- 5,10-Methenyltetrahydrofolate => Folinic acid. Folinic acid <=> 5,10-Methenyltetrahydrofolate + H2O (R02300, EC 2.1.2.10). Catalysed by glycine cleavage system T protein (aminomethyltransferase): gcvT.
- 5,10-Methenyltetrahydrofolate => Tetrahydrofolate. 5'-Phosphoribosylglycinamide + 5,10-Methenyltetrahydrofolate + H2O <=> 5'-Phosphoribosyl-N-formylglycinamide + Tetrahydrofolate (R04326, EC 2.1.2.2). Catalysed by phosphoribosylglycinamide formyltransferase 1: purN (ACEP9W_08050).
- 10-Formyltetrahydrofolate => Tetrahydrofolate. 10-Formyltetrahydrofolate + H2O <=> Formate + Tetrahydrofolate (R00944, EC 3.5.1.10). Catalysed by formyltetrahydrofolate deformylase: purU (ACEP9W_13330), purU (ACEP9W_16155), purU (ACEP9W_29850).
- 10-Formyltetrahydrofolate <=> Tetrahydrofolate. 10-Formyltetrahydrofolate + 5'-Phosphoribosylglycinamide <=> Tetrahydrofolate + 5'-Phosphoribosyl-N-formylglycinamide (R04325, EC 2.1.2.2). Catalysed by phosphoribosylglycinamide formyltransferase 1: purN.
- 10-Formyltetrahydrofolate <=> Tetrahydrofolate. 10-Formyltetrahydrofolate + 1-(5'-Phosphoribosyl)-5-amino-4-imidazolecarboxamide <=> Tetrahydrofolate + 1-(5'-Phosphoribosyl)-5-formamido-4-imidazolecarboxamide (R04560, EC 2.1.2.3). Catalysed by phosphoribosylaminoimidazolecarboxamide formyltransferase / IMP cyclohydrolase: purH (ACEP9W_14250).

## Other genes on the map
- gcvP (ACEP9W_04905): glycine cleavage system P protein (glycine dehydrogenase) [K00281; EC 1.4.4.2]
- lpdA (ACEP9W_06590): dihydrolipoyl dehydrogenase [K00382; EC 1.8.1.4]
- lpdA (ACEP9W_15405): dihydrolipoyl dehydrogenase [K00382; EC 1.8.1.4]
- lpdA (ACEP9W_16165): dihydrolipoyl dehydrogenase [K00382; EC 1.8.1.4]
- gcvH (ACEP9W_04910): glycine cleavage system H protein [K02437]

## Modules complete in this genome
- C1-unit interconversion, prokaryotes (M00140)
- Betaine biosynthesis, choline => betaine (M00555)
- Glycine cleavage system (M00621)
